One subsystem of 2497436.3 (emmamglass/ProbioticsAndWomensHealth), a genome-scale metabolic model of Enterobacter quasiroggenkampii: 21 reactions and 49 genes.
The model file names no subsystems; reactions are grouped by the subsystem or pathway that their identifiers have in BiGG, VMH, KEGG or MetaCyc, so a group may be only a fragment of its pathway.
Identifiers like ern:BFV67_14105 are KEGG genes, often of other species, which seem to stand in for this genome's matching genes.

1. UDP glucuronic epimerase, EC 5.1.3.6
   UDPglucuronate <-> UDPgalacturonate  (cytosol)
   Genes: ern:BFV67_14105 or deo:CAY53_10930

2. Protein-N(pai)-phosphohistidine:sugar N(pai)-phosphotransferase, EC 2.7.1.69
   Maltose + Protein N-pros-phosphohistidine <-> maltose-6-phosphate + Protein histidine  (cytosol)
   Genes: ecln:ECNIH4_03200 or enc:ECL_03747 or lni:CWR52_02375 or ern:BFV67_16385 or ern:BFV67_17565 or ern:BFV67_00070

3. Maltose-6'-phosphate 6-phosphoglucohydrolase, EC 3.2.1.122
   H2O + maltose-6-phosphate <-> ALPHA-D-GLUCOSE + 6-O-phosphonato-alpha-D-glucopyranose  (cytosol)
   Genes: lni:CWR52_18415 or esh:C1N69_00100

4. maltose glucohydrolase, EC 3.2.1.20
   H2O + Maltose <-> 2 ALPHA-D-GLUCOSE  (cytosol)
   Genes: ane:AN27039_2097 or mbas:ALGA_4111 or lni:CWR52_05310 or sna:Snas_3307 or lni:CWR52_07435

5. R06088, EC 3.2.1.20, 3.2.1.26, 3.2.1.48
   H2O + Sucrose <-> FRUCTOSE + ALPHA-D-GLUCOSE  (cytosol)
   Genes: ane:AN27039_2097 or kpj:N559_3834 or mbas:ALGA_4111 or lni:CWR52_05310 or lni:CWR52_00805 or echg:FY206_16475 or sna:Snas_3307 or lni:CWR52_07435 or ecls:LI67_024280

6. Alpha,Alpha-Trehalose-6-Phosphate Phosphoglucohydrolase, EC 3.2.1.122
   H2O + Trehalose 6-phosphate <-> ALPHA-D-GLUCOSE + 6-O-phosphonato-alpha-D-glucopyranose  (cytosol)
   Genes: eau:DI57_16115 or lni:CWR52_18415 or esh:C1N69_00100

7. Udpglucose:D-Glucose-6-Phosphate 1-Alpha-D-Glucosyltransferase, Nucleus, EC 2.4.1.15
   UDP-glucose + 6-O-phosphonato-alpha-D-glucopyranose <-> UDP + Trehalose 6-phosphate  (cytosol)
   Genes: lni:CWR52_21275

8. rxn11965, EC 2.7.1.69
   TRHL + Protein N-pros-phosphohistidine <-> Trehalose 6-phosphate + Protein histidine  (cytosol)
   Genes: eau:DI57_16110 or enc:ECL_03747

9. R06228, EC 3.1.3.12
   H2O + Trehalose 6-phosphate <-> Phosphate + TRHL  (cytosol)
   Genes: ern:BFV67_13520

10. Maltose alpha-D-glucosylmutase, EC 5.4.99.16
   Maltose <-> TRHL  (cytosol)
   Genes: lni:CWR52_01385

11. Alpha,Alpha-Trehalase (Vacuolar), EC 3.2.1.28
   H2O + TRHL <-> 2 D-Glucose  (cytosol)
   Genes: enx:NI40_021005 or ern:BFV67_12950

12. D-Glucoside glucohydrolase, EC 3.2.1.21
   D-Glucoside + H2O <-> ROH + D-Glucose  (cytosol)
   Genes: enc:ECL_02390 or mfol:DXT68_14260 or lni:CWR52_20085 or noa:BKM31_32915 or now:GBF35_11770

13. R06212, EC 2.7.1.69
   Sucrose + Protein N-pros-phosphohistidine <-> 6-Phosphosucrose + Protein histidine  (cytosol)
   Genes: rum:CK1_30570 or eau:DI57_07425 or lni:CWR52_18260

14. Beta-Fructofuranosidase, EC 3.2.1.26
   6-Phosphosucrose + H2O <-> D-glucose-6-phosphate + D-Fructose  (cytosol)
   Genes: kpj:N559_3834 or lni:CWR52_00805 or echg:FY206_16475

15. Sucrose:Phosphate Alpha-D-Glucosyltransferase, EC 2.4.1.7
   Phosphate + Sucrose <-> D-Fructose + Glucose-1-phosphate  (cytosol)
   Genes: dori:FH5T_18340

16. 1,4-alpha-D-Glucan:orthophosphate alpha-D-glucosyltransferase, EC 2.4.1.1
   Glucose-1-phosphate + Amylose <-> Starch + Phosphate  (cytosol)
   Genes: lni:CWR52_14095 or lni:CWR52_14065 or esc:Entcl_2584 or lni:CWR52_14100 or ecls:LI67_022655

17. Adenosine Diphosphate Glucose Pyrophosphorylase, EC 2.7.7.27
   ATP + Glucose-1-phosphate -> ADPglucose + PPi  (cytosol)
   Genes: ern:BFV67_20615

18. Sucrose-Phosphatase, EC 3.1.3.24
   H2O + 6-Phosphosucrose -> Phosphate + Sucrose  (cytosol)
   Genes: nwr:E3U44_09995

19. Hexokinase, EC 2.7.1.1, 2.7.1.4
   ATP + FRUCTOSE <-> ADP + H+ + 6-O-phosphonato-beta-D-fructofuranose  (cytosol)
   Genes: ern:BFV67_11050 or lni:CWR52_07475

20. Cellobiose Glucohydrolase, EC 3.2.1.21
   CELB + H2O <-> 2 beta-D-Glucose  (cytosol)
   Genes: enc:ECL_02390 or mfol:DXT68_14260 or lni:CWR52_20085 or noa:BKM31_32915 or now:GBF35_11770

21. beta-D-Glucose 1-phosphate 1,6-phosphomutase, EC 5.4.2.6
   beta-D-Glucose 1-phosphate <-> beta-D-Glucose 6-phosphate  (cytosol)
   Genes: csh:Closa_0870 or sphz:E3D81_08055 or ern:BFV67_11700 or hyd:PK28_10660 or pru:PRU_1786

Genes: lni:CWR52_14095, lni:CWR52_14065, esc:Entcl_2584, lni:CWR52_14100, ecls:LI67_022655, ern:BFV67_14105, deo:CAY53_10930, ern:BFV67_20615, ecln:ECNIH4_03200, enc:ECL_03747, lni:CWR52_02375, ern:BFV67_16385, ern:BFV67_17565, ern:BFV67_00070, ane:AN27039_2097, mbas:ALGA_4111, lni:CWR52_05310, sna:Snas_3307, lni:CWR52_07435, kpj:N559_3834, lni:CWR52_00805, echg:FY206_16475, ecls:LI67_024280, eau:DI57_16110, enc:ECL_02390, mfol:DXT68_14260, lni:CWR52_20085, noa:BKM31_32915, now:GBF35_11770, rum:CK1_30570, eau:DI57_07425, lni:CWR52_18260, lni:CWR52_01385, ern:BFV67_13520, csh:Closa_0870, sphz:E3D81_08055, ern:BFV67_11700, hyd:PK28_10660, pru:PRU_1786, dori:FH5T_18340, enx:NI40_021005, ern:BFV67_12950, eau:DI57_16115, lni:CWR52_18415, esh:C1N69_00100, nwr:E3U44_09995, ern:BFV67_11050, lni:CWR52_07475, lni:CWR52_21275

Subsystem: Starch and sucrose metabolism